# Enterococcus cecorum isolate CIRMBP-1281

Carbohydrate-active enzymes of this genome, by CAZy family (locus or protein name [GenBank protein]).
Taxonomy ID: 44008
Lineage: cellular organisms; Bacteria; Bacillati; Bacillota; Bacilli; Lactobacillales; Enterococcaceae; Enterococcus
Glycoside Hydrolases (GH) in 45 proteins; GlycosylTransferases (GT) in 23 proteins; Polysaccharide Lyases (PL) in 1 proteins; Carbohydrate Esterases (CE) in 2 proteins; Carbohydrate-Binding Modules (CBM) in 8 proteins

GH1
  CIRMBP1281_00314 (LacG) [CAI3273693.1]
  CIRMBP1281_02071 [CAI3438106.1]
  CIRMBP1281_02543 [CAI3481512.1]
  CIRMBP1281_00127 [CAI3260598.1]
  CIRMBP1281_02078 [CAI3438926.1]
  CIRMBP1281_00609 (Ascb_1) [CAI3294833.1]
  CIRMBP1281_00193 [CAI3265817.1]
  CIRMBP1281_01834 [CAI3414099.1]
  CIRMBP1281_00123 [CAI3260251.1]
  CIRMBP1281_02309 (fragment) [CAI3460941.1]
  CIRMBP1281_01005 (Ascb_2) [CAI3329058.1]
GH2
  CIRMBP1281_02382 (UidA) [CAI3468337.1]
GH3
  CIRMBP1281_02376 [CAI3467763.1]
GH13
  CIRMBP1281_02372 [CAI3467158.1]
  CIRMBP1281_01887 [CAI3419455.1]
  CIRMBP1281_01500 [CAI3382558.1]
  CIRMBP1281_01886 [CAI3419091.1]
  CIRMBP1281_00754 (GtfA) [CAI3307850.1]
GH20
  CIRMBP1281_02079 [CAI3438974.1]
GH23
  CIRMBP1281_00037 [CAI3253016.1]
  CIRMBP1281_01707 [CAI3404574.1]
  CIRMBP1281_01054 [CAI3334201.1]
GH25
  CIRMBP1281_01647 [CAI3396891.1]
GH29
  CIRMBP1281_02411 [CAI3470901.1]
GH32
  CIRMBP1281_01901 [CAI3421349.1]
  CIRMBP1281_01351 [CAI3367316.1]
GH35
  CIRMBP1281_00440 [CAI3282540.1]
GH36
  CIRMBP1281_00753 [CAI3307801.1]
GH38
  CIRMBP1281_02080 [CAI3439019.1]
GH43+CBM91
  CIRMBP1281_00706 [CAI3304216.1]
GH65
  CIRMBP1281_02296 [CAI3459944.1]
  CIRMBP1281_02182 [CAI3448946.1]
GH73
  CIRMBP1281_01284 [CAI3360028.1]
  CIRMBP1281_00665 [CAI3300108.1]
  CIRMBP1281_00054 [CAI3254445.1]
GH73+CBM50+CBM50+CBM50+CBM50+CBM50+CBM50+CBM50+CBM50+CBM50
  CIRMBP1281_00299 [CAI3272424.1]
GH88
  CIRMBP1281_00433 [CAI3282034.1]
GH92
  CIRMBP1281_02083 [CAI3439210.1]
GH125
  CIRMBP1281_02081 [CAI3439062.1]
GH154
  CIRMBP1281_00438 [CAI3282387.1]
GH170
  CIRMBP1281_00122 [CAI3260202.1]
  CIRMBP1281_00620 [CAI3295762.1]
GT2
  CIRMBP1281_01654 [CAI3398014.1]
  CIRMBP1281_01653 [CAI3397916.1]
  CIRMBP1281_01652 [CAI3397844.1]
  CIRMBP1281_01598 [CAI3392022.1]
  CIRMBP1281_01643 [CAI3396506.1]
  CIRMBP1281_02310 [CAI3460973.1]
  CIRMBP1281_01646 [CAI3396648.1]
  CIRMBP1281_02519 [CAI3479647.1]
GT2+GT2
  CIRMBP1281_01642 [CAI3396393.1]
GT4
  CIRMBP1281_00581 [CAI3292855.1]
  CIRMBP1281_01575 [CAI3389860.1]
  CIRMBP1281_00673 [CAI3300572.1]
GT5
  CIRMBP1281_01502 (GlgA) [CAI3382702.1]
GT8
  CIRMBP1281_01523 [CAI3384916.1]
  CIRMBP1281_00584 [CAI3293056.1]
GT28
  CIRMBP1281_01918 (MurG) [CAI3423005.1]
GT35
  CIRMBP1281_01501 [CAI3382634.1]
GT51
  CIRMBP1281_01367 [CAI3369056.1]
  CIRMBP1281_02216 [CAI3452044.1]
  CIRMBP1281_00993 [CAI3328207.1]
GT119
  CIRMBP1281_00396 [CAI3279443.1]
  CIRMBP1281_01311 [CAI3362972.1]
GTnc
  CIRMBP1281_00583 [CAI3292997.1]
CE4
  CIRMBP1281_02500 [CAI3478336.1]
CE9
  CIRMBP1281_01281 (NagA) [CAI3359654.1]
CBM34+GH13
  CIRMBP1281_01888 [CAI3419845.1]
CBM40+GH33
  CIRMBP1281_02468 [CAI3476749.1]
CBM48+GH13
  CIRMBP1281_01505 (GlgB) [CAI3383191.1]
CBM50
  CIRMBP1281_01689 [CAI3402677.1]
  CIRMBP1281_01474 [CAI3379994.1]
CBM70+PL8
  CIRMBP1281_00096 [CAI3258224.1]